L-phenylalanine degradation in Rhinolophus ferrumequinum

Class: Amino-acid degradation. Proteins placed by automatic annotation (unreviewed entries).

Sub-pathway: acetoacetate and fumarate from L-phenylalanine
Step 1 of 6: phenylalanine 4-monooxygenase (EC 1.14.16.1). Genes: PAH (M9P0S1)
  (6R)-L-erythro-5,6,7,8-tetrahydrobiopterin + L-phenylalanine + O2 = (4aS,6R)-4a-hydroxy-L-erythro-5,6,7,8-tetrahydrobiopterin + L-tyrosine [RHEA:20273]
Step 2 of 6: tyrosine transaminase (EC 2.6.1.5); aromatic-amino-acid transaminase (EC 2.6.1.57). Genes: Tat (A0A059T9Q9), TAT (A0A671EKT0)
  L-tyrosine + 2-oxoglutarate = 3-(4-hydroxyphenyl)pyruvate + L-glutamate [RHEA:15093]
Step 4 of 6: homogentisate 1,2-dioxygenase (EC 1.13.11.5). Genes: HGD (N0AA09)
  homogentisate + O2 = 4-maleylacetoacetate + H(+) [RHEA:15449]
Step 5 of 6: maleylacetoacetate isomerase (EC 5.2.1.2). Genes: GSTZ1 (A0A671FEW3)
  4-maleylacetoacetate = 4-fumarylacetoacetate [RHEA:14817]
Step 5 of 6: maleylacetoacetate isomerase (EC 5.2.1.2); glutathione transferase (EC 2.5.1.18). Genes: GSTZ1 (A0A671FER6)
  4-maleylacetoacetate = 4-fumarylacetoacetate [RHEA:14817]
  RX + glutathione = an S-substituted glutathione + a halide anion + H(+) [RHEA:16437]
Step 6 of 6: fumarylacetoacetase (EC 3.7.1.2). Genes: FAH (N0A2M5)
  4-fumarylacetoacetate + H2O = acetoacetate + fumarate + H(+) [RHEA:10244]
